Chorismate biosynthesis in Labilibaculum antarcticum

Class: Metabolic intermediate biosynthesis. Proteins placed by automatic annotation (unreviewed entries).

Sub-pathway: chorismate from D-erythrose 4-phosphate and phosphoenolpyruvate
Step 1 of 7: 3-deoxy-7-phosphoheptulonate synthase (EC 2.5.1.54). Genes: ALGA_3622 (A0A1Y1CNR6)
  D-erythrose 4-phosphate + phosphoenolpyruvate + H2O = 7-phospho-2-dehydro-3-deoxy-D-arabino-heptonate + phosphate [RHEA:14717]
Step 3 of 7: 3-dehydroquinate dehydratase (EC 4.2.1.10). Genes: aroQ (ALGA_3231, A0A1Y1CQK6)
  3-dehydroquinate = 3-dehydroshikimate + H2O [RHEA:21096]
Step 5 of 7: shikimate kinase (EC 2.7.1.71). Genes: aroK (ALGA_1282, A0A1Y1CH21)
  shikimate + ATP = 3-phosphoshikimate + ADP + H(+) [RHEA:13121]
Step 6 of 7: 3-phosphoshikimate 1-carboxyvinyltransferase (EC 2.5.1.19). Genes: aroA (ALGA_2209, A0A1Y1CKM3), aroA (ALGA_3637, A0A1Y1CNA8)
  3-phosphoshikimate + phosphoenolpyruvate = 5-O-(1-carboxyvinyl)-3-phosphoshikimate + phosphate [RHEA:21256]
Step 7 of 7: chorismate synthase (EC 4.2.3.5). Genes: aroC (ALGA_3635, A0A1Y1CND6)
  5-O-(1-carboxyvinyl)-3-phosphoshikimate = chorismate + phosphate [RHEA:21020]
